L-lysine biosynthesis via DAP pathway in Dichomitus squalens

Class: Amino-acid biosynthesis. Proteins placed by automatic annotation (unreviewed entries).

Sub-pathway: (S)-tetrahydrodipicolinate from L-aspartate
Step 2 of 4: aspartate-semialdehyde dehydrogenase (EC 1.2.1.11). Genes: BD310DRAFT_878646 (A0A4Q9PVZ3)
  L-aspartate 4-semialdehyde + phosphate + NADP(+) = 4-phospho-L-aspartate + NADPH + H(+) [RHEA:24284]
